5-phospho-alpha-D-ribose 1-diphosphate biosynthesis in Buchnera aphidicola (Schlechtendalia chinensis)

Class: Metabolic intermediate biosynthesis. Proteins placed by automatic annotation (unreviewed entries).

Sub-pathway: 5-phospho-alpha-D-ribose 1-diphosphate from D-ribose 5-phosphate (route I)
Step 1 of 1: ribose-phosphate diphosphokinase (EC 2.7.6.1). Genes: prs (XW81_00800, A0A172WDF8)
  D-ribose 5-phosphate + ATP = 5-phospho-alpha-D-ribose 1-diphosphate + AMP + H(+) [RHEA:15609]

Not placed at a step:
Member: phosphopentomutase (EC 5.4.2.7). Genes: deoB (XW81_02490, A0A172WE26)
  2-deoxy-alpha-D-ribose 1-phosphate = 2-deoxy-D-ribose 5-phosphate [RHEA:27658]
  alpha-D-ribose 1-phosphate = D-ribose 5-phosphate [RHEA:18793]
